# Carbohydrate metabolism > sucrose metabolism > translocation

Organism: Chenopodium quinoa
Source: MapMan bin assignment (PLAZA 5.0)

Carbohydrate metabolism > sucrose metabolism > translocation > sucrose transporter (2):
- AUR62028811
- LOC110712201 (sucrose transport protein SUC3-like)

Identifier: 3.1.3
Parent bin: Carbohydrate metabolism > sucrose metabolism
Child terms with annotated genes: Carbohydrate metabolism > sucrose metabolism > translocation > sucrose transporter (2)
